A KEGG organism pathway
Organism: Pterocles gutturalis (yellow-throated sandgrouse) (Eukaryotes > Animals > Birds > other Neoaves)
Derived from the reference map by orthology, which does not show that the pathway is active here.

Interactions and regulation (reference wiring, genes placed by orthology):
SORBS1 binds 104468627 [FLOT].
RAPGEF1 binds CBL/104460843 [CBLB].
RAPGEF1 activates RHOQ.
CRK/CRKL activates RHOQ.
EXOC7 binds RHOQ.
SOCS1/SOCS2/SOCS4 inhibits INSR by dephosphorylation.
INSR activates 104468271 [SH2B], CBL/104460843 [CBLB], SHC3/SHC4 and 104466655 [IRS1]/104472464 [IRS2] by phosphorylation.
104468271 [SH2B] activates and inhibits CBL/104460843 [CBLB].
104466655 [IRS1]/104472464 [IRS2] activates GRB2 and PIK3CD group (PIK3CD, PIK3CA, PIK3R1, PIK3R3, 104457866 [PIK3CA_B_D], 104470133 [PIK3R1_2_3]).
PIK3CD group activates PRKCZ/PRKCI, PDPK1 and MTOR via Phosphatidylinositol-3,4,5-trisphosphate.
PDPK1 activates AKT1/AKT3/104470295 [AKT] and RPS6KB1 by phosphorylation.
PDPK1 activates PRKCZ/PRKCI by phosphorylation.
AKT1/AKT3/104470295 [AKT] activates PDE3B and MTOR by phosphorylation.
AKT1/AKT3/104470295 [AKT] inhibits FOXO1, GSK3B and 104460800 [TSC2] by phosphorylation.
AKT1/AKT3/104470295 [AKT] acts indirectly on PPP1CB group (PPP1CB, PPP1R3A, PPP1R3C, PPP1R3B, 104462019 [PPP1C], 104471152 [PPP1C], 104460802 [PPP1R3], 104468470 [PPP1R3]).
FOXO1 dissociates from PPARGC1A.
FOXO1 induces expression of G6PC2, 104462079 [FBP]/104464592 [FBP] and PCK1.
PPP1CB group inhibits PHKG1 group (PHKG1, SPATA21, CALML3, CALML4, PHKA1, PHKA2, 104465325 [CALM]) by dephosphorylation.
PHKG1 group activates PYGB/104472215 [PYG] by phosphorylation.
PYGB/104472215 [PYG] inhibits Starch.
PDE3B inhibits 3',5'-Cyclic AMP.
3',5'-Cyclic AMP activates PRKAR2A group (PRKAR2A, PRKAR1B, PRKAR1A, 104469889 [PKA], 104459515 [PRKAR]).
MTOR activates RPS6KB1 by phosphorylation.
MTOR inhibits EIF4EBP1 by phosphorylation.
EIF4EBP1 inhibits EIF4E/EIF4E2/104461736 [EIF4E].
RPS6KB1 activates RPS6.
GRB2 activates 104461274 [SOS]/104467504 [SOS].
104461274 [SOS]/104467504 [SOS] activates KRAS/NRAS/104459366 [HRAS].
KRAS/NRAS/104459366 [HRAS] activates 104465903 [BRAF].
104465903 [BRAF] activates 104459398 [MAP2K1]/104468104 [MAP2K2] by phosphorylation.
104459398 [MAP2K1]/104468104 [MAP2K2] activates MAPK1 by phosphorylation.
MAPK1 activates MKNK1 by phosphorylation.
MKNK1 activates EIF4E/EIF4E2/104461736 [EIF4E] by phosphorylation.
SHC3/SHC4 activates GRB2.
PTPN1 inhibits INSR and 104466655 [IRS1]/104472464 [IRS2] by dephosphorylation.
PRKAA1 group (PRKAA1, PRKAA2, PRKAB2, PRKAB1, 104465253 [PRKAG], 104472280 [PRKAG]) inhibits 104461492 [ACACA] by phosphorylation.
INS activates INSR.
MAPK9/104468340 [JNK] inhibits 104466655 [IRS1]/104472464 [IRS2] by phosphorylation.
IKBKB inhibits 104466655 [IRS1]/104472464 [IRS2] by phosphorylation.
PTPRF inhibits INSR and 104466655 [IRS1]/104472464 [IRS2] by dephosphorylation.
PTPRF acts indirectly on SHC3/SHC4.
The complex of 104460800 [TSC2] + TSC1 inhibits RHEB.
RHEB activates MTOR.

Genes:
INS (104472141): insulin [K04526]
INSR (104468784): LOW QUALITY PROTEIN: insulin receptor [K04527; EC 2.7.10.1]
104466655: LOW QUALITY PROTEIN: insulin receptor substrate 1-like [K16172]
104472464: insulin receptor substrate 2-B-like [K07187]
PIK3R1 (104459755): phosphatidylinositol 3-kinase regulatory subunit alpha isoform X1 [K02649]
PIK3R3 (104462451): phosphatidylinositol 3-kinase regulatory subunit gamma [K02649]
104470133: phosphatidylinositol 3-kinase regulatory subunit beta-like [K02649]
104457866: phosphatidylinositol 4,5-bisphosphate 3-kinase catalytic subunit beta isoform [K00922; EC 2.7.1.153]
PIK3CD (104463569): phosphatidylinositol 4,5-bisphosphate 3-kinase catalytic subunit delta isoform [K00922; EC 2.7.1.153]
PIK3CA (104466463): LOW QUALITY PROTEIN: phosphatidylinositol 4,5-bisphosphate 3-kinase catalytic subunit alpha isoform [K00922; EC 2.7.1.153]
PDPK1 (104463698): 3-phosphoinositide-dependent protein kinase 1 [K06276; EC 2.7.11.1]
AKT1 (104458661): RAC-alpha serine/threonine-protein kinase [K04456; EC 2.7.11.1]
AKT3 (104465343): RAC-gamma serine/threonine-protein kinase [K04456; EC 2.7.11.1]
104470295: RAC-beta serine/threonine-protein kinase-like [K04456; EC 2.7.11.1]
GSK3B (104461645): glycogen synthase kinase-3 beta [K03083; EC 2.7.11.26]
104462019: LOW QUALITY PROTEIN: serine/threonine-protein phosphatase PP1-gamma catalytic subunit-like [K06269; EC 3.1.3.16]
PPP1CB (104464085): serine/threonine-protein phosphatase PP1-beta catalytic subunit [K06269; EC 3.1.3.16]
104471152: serine/threonine-protein phosphatase PP1-alpha catalytic subunit [K06269; EC 3.1.3.16]
PPP1R3A (104458948): protein phosphatase 1 regulatory subunit 3A [K07189]
PPP1R3C (104460345): protein phosphatase 1 regulatory subunit 3C [K07189]
104460802: protein phosphatase 1 regulatory subunit 3D-like [K07189]
104468470: protein phosphatase 1 regulatory subunit 3C-B-like [K07189]
PPP1R3B (104472330): protein phosphatase 1 regulatory subunit 3B [K07189]
PHKG1 (104463976): phosphorylase b kinase gamma catalytic chain, skeletal muscle/heart isoform [K00871; EC 2.7.11.19]
PHKA1 (104467295): phosphorylase b kinase regulatory subunit alpha, skeletal muscle isoform [K07190]
PHKA2 (104469414): LOW QUALITY PROTEIN: phosphorylase b kinase regulatory subunit alpha, liver isoform [K07190]
SPATA21 (104458147): spermatogenesis-associated protein 21 [K02183]
104465325: LOW QUALITY PROTEIN: calmodulin-A-like [K02183]
CALML3 (104469098): calmodulin-like protein 3 [K02183]
CALML4 (104470582): calmodulin-like protein 4 [K02183]
PYGB (104466882): glycogen phosphorylase, brain form [K00688; EC 2.4.1.1]
104472215: glycogen phosphorylase, liver form-like [K00688; EC 2.4.1.1]
PDE3B (104466109): LOW QUALITY PROTEIN: cGMP-inhibited 3',5'-cyclic phosphodiesterase B [K13296; EC 3.1.4.17]
104469889: cAMP-dependent protein kinase catalytic subunit beta isoform X1 [K04345; EC 2.7.11.11]
PRKAR2A (104458742): cAMP-dependent protein kinase type II-alpha regulatory subunit [K04739]
104459515: cAMP-dependent protein kinase type II-beta regulatory subunit-like [K04739]
PRKAR1B (104466068): cAMP-dependent protein kinase type I-beta regulatory subunit [K04739]
PRKAR1A (104472053): cAMP-dependent protein kinase type I-alpha regulatory subunit [K04739]
PRKCZ (104468000): protein kinase C zeta type [K18952; EC 2.7.11.13]
PRKCI (104458271): protein kinase C iota type [K06069; EC 2.7.11.13]
104468627: LOW QUALITY PROTEIN: flotillin-2-like [K07192]
104468271: SH2B adapter protein 2-like [K07193]
SORBS1 (104462281): sorbin and SH3 domain-containing protein 1 [K06086]
CBL (104470055): E3 ubiquitin-protein ligase CBL [K04707; EC 2.3.2.27]
104460843: LOW QUALITY PROTEIN: E3 ubiquitin-protein ligase CBL-B-like [K22517; EC 2.3.2.27]
CRK (104464467): adapter molecule crk [K04438]
CRKL (104468015): crk-like protein [K04438]
RAPGEF1 (104462839): rap guanine nucleotide exchange factor 1 [K06277]
RHOQ (104468295): rho-related GTP-binding protein RhoQ [K07194]
EXOC7 (104464274): exocyst complex component 7 [K07195]
104461492: acetyl-CoA carboxylase [K11262; EC 6.4.1.2, 6.3.4.14, 2.1.3.15]
FASN (104462254): fatty acid synthase [K00665; EC 2.3.1.85]
104467197: LOW QUALITY PROTEIN: hexokinase-1-like [K00844; EC 2.7.1.1]
HKDC1 (104467602): putative hexokinase HKDC1 [K00844; EC 2.7.1.1]
104470468: LOW QUALITY PROTEIN: hexokinase-2-like [K00844; EC 2.7.1.1]
PRKAA1 (104459056): 5'-AMP-activated protein kinase catalytic subunit alpha-1 [K07198; EC 2.7.11.31]
PRKAA2 (104465814): LOW QUALITY PROTEIN: 5'-AMP-activated protein kinase catalytic subunit alpha-2 [K07198; EC 2.7.11.31]
PRKAB2 (104462022): 5'-AMP-activated protein kinase subunit beta-2 isoform X1 [K07199]
PRKAB1 (104464296): 5'-AMP-activated protein kinase subunit beta-1 isoform X1 [K07199]
104465253: 5'-AMP-activated protein kinase subunit gamma-2 [K07200]
104472280: 5'-AMP-activated protein kinase subunit gamma-3-like [K07200]
FOXO1 (104461820): LOW QUALITY PROTEIN: forkhead box protein O1 [K07201]
PPARGC1A (104464933): peroxisome proliferator-activated receptor gamma coactivator 1-alpha [K07202]
G6PC2 (104457739): glucose-6-phosphatase 2 [K01084; EC 3.1.3.9]
104462079: fructose-1,6-bisphosphatase isozyme 2 [K03841; EC 3.1.3.11]
104464592: fructose-1,6-bisphosphatase 1-like [K03841; EC 3.1.3.11]
PCK1 (104466635): phosphoenolpyruvate carboxykinase, cytosolic [GTP] [K01596; EC 4.1.1.32]
MTOR (104467424): serine/threonine-protein kinase mTOR [K07203; EC 2.7.11.1]
RPS6KB1 (104458488): ribosomal protein S6 kinase beta-1 isoform X1 [K04688; EC 2.7.11.1]
RPS6 (104459875): 40S ribosomal protein S6 [K02991]
EIF4EBP1 (104470751): eukaryotic translation initiation factor 4E-binding protein 1 [K07205]
EIF4E (104459432): eukaryotic translation initiation factor 4E [K03259]
EIF4E2 (104461217): eukaryotic translation initiation factor 4E type 2 [K03259]
104461736: eukaryotic translation initiation factor 4E-1A-like [K03259]
TSC1 (104466325): hamartin isoform X1 [K07206]
104460800: LOW QUALITY PROTEIN: tuberin-like [K07207]
RHEB (104469270): GTP-binding protein Rheb [K07208]
SHC3 (104465733): SHC-transforming protein 3 [K17448]
SHC4 (104464437): SHC-transforming protein 4 [K17449]
GRB2 (104459760): growth factor receptor-bound protein 2 isoform X1 [K04364]
104461274: LOW QUALITY PROTEIN: son of sevenless homolog 2-like [K03099]
104467504: son of sevenless homolog 1 [K03099]
104459366: GTPase HRas-like [K02833]
KRAS (104463508): GTPase KRas isoform X1 [K07827]
NRAS (104462148): GTPase NRas [K07828]
104465903: serine/threonine-protein kinase B-raf-like [K04365; EC 2.7.11.1]
104459398: dual specificity mitogen-activated protein kinase kinase 1 [K04368; EC 2.7.12.2]
104468104: dual specificity mitogen-activated protein kinase kinase 2 [K04369; EC 2.7.12.2]
MAPK1 (104459028): mitogen-activated protein kinase 1 [K04371; EC 2.7.11.24]
MKNK1 (104464183): MAP kinase-interacting serine/threonine-protein kinase 1 [K04372; EC 2.7.11.1]
SOCS1 (104463737): suppressor of cytokine signaling 1 [K04694]
SOCS2 (104471707): suppressor of cytokine signaling 2 [K04695]
SOCS4 (104460665): suppressor of cytokine signaling 4 [K04697]
PTPN1 (104471935): tyrosine-protein phosphatase non-receptor type 1 [K05696; EC 3.1.3.48]
PTPRF (104465512): receptor-type tyrosine-protein phosphatase F [K05695; EC 3.1.3.48]
MAPK9 (104463869): mitogen-activated protein kinase 9 isoform X1 [K04440; EC 2.7.11.24]
104468340: mitogen-activated protein kinase 10-like [K04440; EC 2.7.11.24]
IKBKB (104458456): inhibitor of nuclear factor kappa-B kinase subunit beta [K07209; EC 2.7.11.10]

This pathway is Insulin signaling pathway - Pterocles gutturalis (yellow-throated sandgrouse).
KEGG pathway pguu04910
Class: Organismal Systems > Endocrine system

Insulin binding to its receptor results in the tyrosine phosphorylation of insulin receptor substrates (IRS) by the insulin receptor tyrosine kinase (INSR). This allows association of IRSs with the regulatory subunit of phosphoinositide 3-kinase (PI3K). PI3K activates 3-phosphoinositide-dependent protein kinase 1 (PDK1), which activates Akt, a serine kinase. Akt in turn deactivates glycogen synthase kinase 3 (GSK-3), leading to activation of glycogen synthase (GYS) and thus glycogen synthesis. Activation of Akt also results in the translocation of GLUT4 vesicles from their intracellular pool to the plasma membrane, where they allow uptake of glucose into the cell. Akt also leads to mTOR-mediated activation of protein synthesis by eIF4 and p70S6K. The translocation of GLUT4 protein is also elicited through the CAP/Cbl/TC10 pathway, once Cbl is phosphorylated by INSR. Other signal transduction proteins interact with IRS including GRB2. GRB2 is part of the cascade including SOS, RAS, RAF and MEK that leads to activation of mitogen-activated protein kinase (MAPK) and mitogenic responses in the form of gene transcription. SHC is another substrate of INSR. When tyrosine phosphorylated, SHC associates with GRB2 and can thus activate the RAS/MAPK pathway independently of IRS-1.
